Lipoprotein biosynthesis (signal peptide cleavage) in Deminuibacter soli

Class: Protein modification. Proteins placed by automatic annotation (unreviewed entries).

Other members. Genes: lspA (DXN05_01585, A0A3E1NP65)
